16bestgem Saccharina japonica: formaldehyde assimilation II (assimilatory RuMP Cycle)
Organism: Saccharina japonica
7 reactions and 32 genes.

reaction | equation | compartment | EC | gene rule | PMID
Sedoheptulose-7-phosphate:D-glyceraldehyde-3-phosphate | D-sedoheptulose 7-phosphate + D-glyceraldehyde 3-phosphate <=> D-ribose 5-phosphate + D-xylulose 5-phosphate | cytosol | - | (SJ15185) or (SJ15200) or (SJ12529) or (SJ12026) or (SJ09312) | -
D-Ribose-5-phosphate ketol-isomerase | D-ribose 5-phosphate <=> D-ribulose 5-phosphate | cytosol | - | (SJ00411) or (SJ10679) or (SJ07743) or (SJ21099) or (SJ07743 and SJ00411) | -
D-Ribulose-5-phosphate 3-epimerase | D-ribulose 5-phosphate <=> D-xylulose 5-phosphate | cytosol | - | (SJ06681) or (SJ04905) or (SJ11687) or (SJ04905 and SJ11687) | -
D-Fructose 6-phosphate:D-glyceraldehyde-3-phosphate glycolaldehyde transferase | D-erythrose 4-phosphate + D-xylulose 5-phosphate <=> β-D-fructofuranose 6-phosphate + D-glyceraldehyde 3-phosphate | cytosol | - | (SJ15200) or (SJ12529) or (SJ15185) or (SJ12026) or (SJ09312) | -
6-phosphofructokinase | ATP + β-D-fructofuranose 6-phosphate => H+ + ADP + β-D-fructofuranose 1,6-bisphosphate | cytosol | - | (SJ02434 and SJ04582) or (SJ02434) or (SJ21911) or (SJ04582) or (SJ06011) or (SJ16394) | -
1,6-Diphosphofructose aldolase | β-D-fructofuranose 1,6-bisphosphate <=> D-glyceraldehyde 3-phosphate + glycerone phosphate | cytosol | - | (SJ12479) or (SJ13560) or (SJ09569 and SJ09130) or (SJ21513) or (SJ22520) or (SJ17481) or (SJ00623) or (SJ02885) or (SJ09130) or (SJ09569) or (SJ00903) or (SJ12479 and SJ22520) or (SJ16350 and SJ16351) or (SJ17964) | -
Sedoheptulose-7-phosphate:D-glyceraldehyde-3-phosphate | D-sedoheptulose 7-phosphate + D-glyceraldehyde 3-phosphate <=> β-D-fructofuranose 6-phosphate + D-erythrose 4-phosphate | cytosol | - | (SJ18265) or (SJ12204) or (SJ18265 and SJ12204) | -